A KEGG organism pathway
Organism: Bacillus cereus biovar anthracis CI (Prokaryotes > Bacteria > Bacilli > Bacillus)
Projected from a reference pathway through KEGG orthologs, so not all of it need apply to this organism.

Reactions:
  5-Oxoproline => L-Glutamate. ATP + 5-Oxoproline + 2 H2O <=> ADP + Orthophosphate + L-Glutamate (R00251, EC 3.5.2.9). Catalysed by 5-oxoprolinase (ATP-hydrolysing) subunit A: BACI_c30420.
  Glutathione => Glutathione disulfide. Hydrogen peroxide + 2 Glutathione <=> Glutathione disulfide + 2 H2O (R00274, EC 1.11.1.9). Catalysed by glutathione peroxidase: bsaA (BACI_c20830).
  Glutathione => Cys-Gly + L-Glutamate. Glutathione + H2O <=> Cys-Gly + L-Glutamate (R00494, EC 3.4.19.13). Catalysed by gamma-glutamyltranspeptidase / glutathione hydrolase: capD (BACI_pCIXO200610).
  Cys-Gly => Glycine + L-Cysteine. Cys-Gly + H2O <=> L-Cysteine + Glycine (R00899, EC 3.4.11.1, 3.4.13.-). Catalysed by leucyl aminopeptidase: BACI_c49290; dipeptidase D: pepD (BACI_c24650).
  Glutathione + L-Amino acid => (5-L-Glutamyl)-L-amino acid + Cys-Gly. Glutathione + L-Amino acid <=> Cys-Gly + (5-L-Glutamyl)-L-amino acid (R01262, EC 2.3.2.2). Catalysed by gamma-glutamyltranspeptidase / glutathione hydrolase: capD.
  R-S-Glutathione => R-S-Cysteinylglycine + L-Glutamate. R-S-Glutathione + H2O <=> R-S-Cysteinylglycine + L-Glutamate (R03916, EC 2.3.2.2). Catalysed by gamma-glutamyltranspeptidase / glutathione hydrolase: capD.
  R-S-Cysteinylglycine => S-Substituted L-cysteine + Glycine. R-S-Cysteinylglycine + H2O <=> S-Substituted L-cysteine + Glycine (R04951, EC 3.4.11.1, 3.4.13.-). Catalysed by leucyl aminopeptidase: BACI_c49290; dipeptidase D: pepD.
  NADP+ => NADPH. Isocitrate + NADP+ <=> 2-Oxoglutarate + CO2 + NADPH + H+ (R00267, EC 1.1.1.42). Catalysed by isocitrate dehydrogenase: citC (BACI_c45850).
  NADP+ => NADPH. 6-Phospho-D-gluconate + NADP+ <=> D-Ribulose 5-phosphate + CO2 + NADPH + H+ (R01528, EC 1.1.1.44). Catalysed by 6-phosphogluconate dehydrogenase: gntZ (BACI_c02050), BACI_c33330.
  NADP+ => NADPH. beta-D-Glucose 6-phosphate + NADP+ <=> D-Glucono-1,5-lactone 6-phosphate + NADPH + H+ (R02736, EC 1.1.1.363, 1.1.1.49). Catalysed by glucose-6-phosphate 1-dehydrogenase: BACI_c33350.
  Putrescine => Spermidine. S-Adenosylmethioninamine + Putrescine <=> 5'-Methylthioadenosine + Spermidine (R01920, EC 2.5.1.16). Catalysed by spermidine synthase: speE1 (BACI_c51970), speE2 (BACI_c53650).
  Cadaverine => Aminopropylcadaverine. S-Adenosylmethioninamine + Cadaverine <=> 5'-Methylthioadenosine + Aminopropylcadaverine (R08359, EC 2.5.1.16). Catalysed by spermidine synthase: speE1, speE2.

The pathway described above: Glutathione metabolism - Bacillus cereus biovar anthracis CI
KEGG pathway bal00480
Class: Metabolism > Metabolism of other amino acids
